Organism: Telmatocola sphagniphila. Proteins placed by automatic annotation (unreviewed entries).

Member: lipid IVA 3-deoxy-D-manno-octulosonic acid transferase (EC 2.4.99.12). Genes: KIH39_05475 (A0A8E6EU75)
  lipid IVA (E. coli) + CMP-3-deoxy-beta-D-manno-octulosonate = alpha-Kdo-(2->6)-lipid IVA (E. coli) + CMP + H(+) [RHEA:28066]

Pathway: LPS core biosynthesis (bacterial outer membrane biogenesis) in Telmatocola sphagniphila.
